Organism: Atlantibacter hermannii ATCC 33651, genome GCF_008064855.1 (Gammaproteobacteria); 3 of 3 orthologous groups of one pathway present.

- LipA, Lipoate synthase (COG0320; EC 2.8.1.8): FV157_RS02035 (WP_002436069.1, 321 aa)
- LipB, Lipoate-protein ligase B (COG0321; EC 2.3.1.181): FV157_RS02030 (WP_148051614.1, 220 aa)
- LplA, Lipoate-protein ligase A (COG0095; EC 6.3.1.20): FV157_RS11115 (WP_002438346.1, 338 aa)

Pathway or system: Lipoate biosynthesis.
